Riboflavin biosynthesis in Streptomyces olivoverticillatus

Class: Cofactor biosynthesis. Proteins placed by automatic annotation (unreviewed entries).

Sub-pathway: 2-hydroxy-3-oxobutyl phosphate from D-ribulose 5-phosphate
Step 1 of 1: 3,4-dihydroxy-2-butanone-4-phosphate synthase (EC 4.1.99.12); GTP cyclohydrolase II (EC 3.5.4.25). Genes: ribBA (FHS39_004294, A0A7W7LRZ1)
  D-ribulose 5-phosphate = (2S)-2-hydroxy-3-oxobutyl phosphate + formate + H(+) [RHEA:18457]
  GTP + 4 H2O = 2,5-diamino-6-hydroxy-4-(5-phosphoribosylamino)-pyrimidine + formate + 2 phosphate + 3 H(+) [RHEA:23704]

Sub-pathway: 5-amino-6-(D-ribitylamino)uracil from GTP
Step 2 of 4: diaminohydroxyphosphoribosylaminopyrimidine deaminase (EC 3.5.4.26); 5-amino-6-(5-phosphoribosylamino)uracil reductase (EC 1.1.1.193). Genes: FHS39_004291 (A0A7W7LRP6)
  2,5-diamino-6-hydroxy-4-(5-phosphoribosylamino)-pyrimidine + H2O + H(+) = 5-amino-6-(5-phospho-D-ribosylamino)uracil + NH4(+) [RHEA:21868]
  5-amino-6-(5-phospho-D-ribitylamino)uracil + NADP(+) = 5-amino-6-(5-phospho-D-ribosylamino)uracil + NADPH + H(+) [RHEA:17845]

Sub-pathway: riboflavin from 2-hydroxy-3-oxobutyl phosphate and 5-amino-6-(D-ribitylamino)uracil
Step 1 of 2: 6,7-dimethyl-8-ribityllumazine synthase (EC 2.5.1.78). Genes: ribH (FHS39_004295, A0A7W7LSZ6)
  (2S)-2-hydroxy-3-oxobutyl phosphate + 5-amino-6-(D-ribitylamino)uracil = 6,7-dimethyl-8-(1-D-ribityl)lumazine + phosphate + 2 H2O + H(+) [RHEA:26152]
